Streptococcus pneumoniae TIGR4: enzymatic reactions outside pathways, EC 6.1

Source: SPNE170187Cyc

Reactions:
- H+ + tRNAsec + L-serine + ATP <=> L-seryl-tRNAsec + diphosphate + AMP (EC 6.1.1.11; RXN0-2161)
   enzyme: seryl-tRNA synthetase, encoded by SP_0411; located in cytoplasm
- poly(ribitol phosphate) + D-alanine + ATP <=> H+ + O-D-Alanyl-poly(ribitol phosphate) + diphosphate + AMP (EC 6.1.1.13; 6.1.1.13-RXN)
   enzyme: D-alanine--poly(phosphoribitol) ligase subunit 1, encoded by SP_2176; located in cytoplasm
   enzyme: D-alanine--poly(phosphoribitol) ligase subunit 2, encoded by SP_2174; located in cytoplasm
